5-phospho-alpha-D-ribose 1-diphosphate biosynthesis in Acanthochromis polyacanthus

Class: Metabolic intermediate biosynthesis. Proteins placed by automatic annotation (unreviewed entries).

Other members. Genes: ENSAPOG00000000218.1 (A0A3Q1ER22)
